Regulon: Medtr7g087130 targets (part 1 of 2)
Species: Medicago truncatula
Database: PlantRegMap
Method: promoter scan with the factor's binding motif, no further support

Genes with the motif in their promoter (2294):
Medtr7g084140 Medtr8g066040 Medtr5g089460 Medtr5g007670 Medtr6g006060 Medtr2g055850 Medtr2g014785 Medtr6g039180 Medtr2g102420 Medtr5g042260 Medtr3g020590 Medtr5g077080 Medtr7g451500 Medtr2g034900 Medtr1g077360 Medtr5g068760 Medtr5g024210 Medtr8g007190 Medtr2g036290 Medtr7g067950 Medtr2g088730 Medtr1g073180 Medtr4g069020 Medtr8g095480 Medtr7g026520
Medtr1g027410 Medtr7g025600 Medtr5g026000 Medtr3g111095 Medtr3g109090 Medtr7g090120 Medtr1g081840 Medtr3g061390 Medtr5g017420 Medtr7g095690 Medtr4g071040 Medtr5g006640 Medtr2g024350 Medtr5g007840 Medtr8g016210 Medtr5g063200 Medtr2g093620 Medtr4g134590 Medtr5g065843 Medtr5g018365 Medtr0653s0020 Medtr6g033355 Medtr7g074850 Medtr4g006570 Medtr8g016030
Medtr0008s0180 Medtr0128s0110 Medtr5g012850 Medtr1g063940 Medtr7g087760 Medtr3g450800 Medtr4g005860 Medtr2g030740 Medtr1g007017 Medtr4g084870 Medtr0371s0010 Medtr7g005475 Medtr4g031780 Medtr1g047220 Medtr5g019105 Medtr5g077170 Medtr1g103820 Medtr3g035970 Medtr7g099640 Medtr4g051000 Medtr4g097800 Medtr5g093090 Medtr3g035810 Medtr7g066140 Medtr3g113080
Medtr4g066070 Medtr3g053410 Medtr8g057880 Medtr1g069625 Medtr1g046380 Medtr3g449880 Medtr4g027215 Medtr7g103020 Medtr2g030210 Medtr4g094732 Medtr3g084470 Medtr8g026730 Medtr4g105490 Medtr5g023570 Medtr3g023030 Medtr1g030420 Medtr2g028180 Medtr1g097490 Medtr4g075090 Medtr8g432460 Medtr5g034790 Medtr5g025920 Medtr5g087360 Medtr5g024050 Medtr6g060570
Medtr7g050450 Medtr6g038550 Medtr4g114610 Medtr2g010200 Medtr6g029240 Medtr8g091920 Medtr0086s0070 Medtr4g030040 Medtr8g075670 Medtr8g098515 Medtr6g038930 Medtr1g114280 Medtr3g106290 Medtr8g099045 Medtr4g113710 Medtr0010s0390 Medtr1g027440 Medtr3g095560 Medtr4g094080 Medtr5g028560 Medtr0653s0030 Medtr8g461300 Medtr5g089150 Medtr2g070570 Medtr7g009830
Medtr2g069020 Medtr3g463810 Medtr5g018580 Medtr4g081560 Medtr1g102860 Medtr2g059110 Medtr4g088570 Medtr5g085770 Medtr2g047100 Medtr2g014520 Medtr4g073230 Medtr1g083710 Medtr4g131300 Medtr3g052580 Medtr8g092490 Medtr1g093650 Medtr7g047540 Medtr2g098930 Medtr4g127740 Medtr3g112060 Medtr8g069850 Medtr2g072770 Medtr1g026460 Medtr7g014360 Medtr3g064250
Medtr1g069715 Medtr1g080770 Medtr8g470180 Medtr0034s0100 Medtr8g027900 Medtr8g037275 Medtr6g069270 Medtr6g092700 Medtr4g064997 Medtr1g054795 Medtr4g014220 Medtr3g118440 Medtr2g029860 Medtr5g087635 Medtr8g091700 Medtr5g095960 Medtr5g072270 Medtr5g094830 Medtr2g038945 Medtr4g093740 Medtr2g015220 Medtr7g072870 Medtr3g033110 Medtr1g088230 Medtr1g108890
Medtr8g007345 Medtr2g031990 Medtr3g061040 Medtr5g083160 Medtr8g106900 Medtr2g006120 Medtr1g077990 Medtr2g103740 Medtr5g013790 Medtr8g035680 Medtr1g101985 Medtr3g083640 Medtr7g038710 Medtr2057s0010 Medtr3g052920 Medtr1g088955 Medtr1g019050 Medtr0018s0300 Medtr6g463400 Medtr4g109680 Medtr6g051975 Medtr6g015980 Medtr3g032110 Medtr7g047670 Medtr8g010130
Medtr7g446450 Medtr6g078120 Medtr4g091090 Medtr8g068590 Medtr0197s0010 Medtr8g007270 Medtr5g040970 Medtr4g035870 Medtr8g107060 Medtr4g014590 Medtr3g085560 Medtr8g062030 Medtr1g106070 Medtr2g101900 Medtr3g096900 Medtr0095s0070 Medtr0182s0050 Medtr2g033860 Medtr2g033243 Medtr6g037080 Medtr5g035210 Medtr4g118350 Medtr4g129065 Medtr6g037000 Medtr8g089310
Medtr6g488030 Medtr3g073040 Medtr8g088980 Medtr6g035265 Medtr2g025210 Medtr4g082200 Medtr6g085100 Medtr6g066250 Medtr1g105720 Medtr1g018300 Medtr5g055690 Medtr7g094560 Medtr1g028590 Medtr1g013670 Medtr8g031000 Medtr2g008060 Medtr0128s0030 Medtr2g018820 Medtr1g036460 Medtr1g112970 Medtr5g078070 Medtr2g008710 Medtr1g107350 Medtr0352s0020 Medtr1g062170
Medtr5g049770 Medtr4g073070 Medtr3g107610 Medtr5g061560 Medtr5g033450 Medtr1g056710 Medtr1g050312 Medtr4g087935 Medtr2g067990 Medtr8g469470 Medtr1761s0010 Medtr4g077730 Medtr1g060050 Medtr2g030020 Medtr3g040440 Medtr4g067040 Medtr1g051135 Medtr2g073060 Medtr1g088610 Medtr1g079300 Medtr8g027810 Medtr4g094888 Medtr0061s0110 Medtr7g027065 Medtr2g105330
Medtr2g083460 Medtr1g077850 Medtr2g098340 Medtr8g031320 Medtr1g015677 Medtr2g063110 Medtr1g093070 Medtr5g087800 Medtr5g074210 Medtr8g088560 Medtr4g104240 Medtr3g060680 Medtr7g067940 Medtr5g020710 Medtr4g095630 Medtr3g029620 Medtr1g069575 Medtr7g090960 Medtr7g117280 Medtr8g012370 Medtr0721s0020 Medtr3g060200 Medtr7g063580 Medtr1g033100 Medtr1g095255
Medtr3g104660 Medtr3g023410 Medtr4g428370 Medtr1g080040 Medtr3g030330 Medtr6g017295 Medtr6g061240 Medtr1g019265 Medtr4g128005 Medtr5g029430 Medtr7g072770 Medtr5g022580 Medtr5g079060 Medtr5g464620 Medtr3g063980 Medtr5g037260 Medtr6g068930 Medtr3g066070 Medtr3g012030 Medtr1g079180 Medtr1g074320 Medtr4g132185 Medtr4g049350 Medtr8g468480 Medtr7g075660
Medtr7g063860 Medtr2g435540 Medtr2g014845 Medtr1g079770 Medtr1g031110 Medtr7g066990 Medtr1g053360 Medtr6g022260 Medtr3g082580 Medtr7g063420 Medtr7g071790 Medtr8g062720 Medtr1077s0020 Medtr7g116220 Medtr3g063210 Medtr3g073900 Medtr5g072850 Medtr1g106945 Medtr6g471100 Medtr1g038730 Medtr1g015510 Medtr5g084755 Medtr1g076880 Medtr5g029480 Medtr3g117720
Medtr3g081290 Medtr7g033400 Medtr5g043110 Medtr3g014530 Medtr2g062480 Medtr1g013100 Medtr8g039090 Medtr3g010110 Medtr2g436880 Medtr4g106950 Medtr2g008990 Medtr5g045170 Medtr3g080000 Medtr4g133100 Medtr7g082670 Medtr4g120220 Medtr5g033150 Medtr4g017890 Medtr4g118720 Medtr5g035080 Medtr3g012530 Medtr2g035620 Medtr3g064930 Medtr4g078800 Medtr4g077630
Medtr4g081520 Medtr5g084330 Medtr4g116545 Medtr7g092140 Medtr8g096430 Medtr5g078920 Medtr8g011580 Medtr0064s0070 Medtr4g022930 Medtr4g131110 Medtr2g066810 Medtr7g070790 Medtr5g033460 Medtr3g085720 Medtr0001s0190 Medtr3g095570 Medtr2g040690 Medtr6g037060 Medtr3g108100 Medtr6g073013 Medtr1g053530 Medtr5g020870 Medtr4g125740 Medtr8g021060 Medtr5g011060
Medtr2g034295 Medtr4g109830 Medtr7g090140 Medtr3g005410 Medtr5g029315 Medtr7g081190 Medtr3g102620 Medtr4g101010 Medtr7g106760 Medtr3g079863 Medtr8g091850 Medtr7g007310 Medtr7g070933 Medtr1g004990 Medtr1g073300 Medtr3g077080 Medtr0031s0140 Medtr8g012360 Medtr5g027140 Medtr8g030860 Medtr5g074430 Medtr5g087960 Medtr1g012550 Medtr7g085770 Medtr5g011800
Medtr1g115380 Medtr7g030040 Medtr1g045930 Medtr3g054370 Medtr7g017460 Medtr2g005590 Medtr1g090280 Medtr8g446700 Medtr8g011590 Medtr3g012500 Medtr6g084640 Medtr2g065830 Medtr6g084140 Medtr2g033985 Medtr0064s0060 Medtr3g072105 Medtr4g134530 Medtr8g446030 Medtr2g036260 Medtr1g054365 Medtr6g071450 Medtr4g039945 Medtr7g114950 Medtr4g129165 Medtr5g068640
Medtr4g071143 Medtr4g091530 Medtr0001s0120 Medtr1g101230 Medtr6g005550 Medtr8g010110 Medtr3g080100 Medtr7g063950 Medtr1g098350 Medtr6g023600 Medtr7g113520 Medtr1g094135 Medtr1g044670 Medtr4g131310 Medtr2g088107 Medtr3g098960 Medtr8g028815 Medtr8g046730 Medtr7g114060 Medtr4g065405 Medtr3g100570 Medtr5g055060 Medtr8g006495 Medtr4g131580 Medtr6g073250
Medtr7g085630 Medtr3g106260 Medtr3g108560 Medtr3g065190 Medtr4g056250 Medtr8g041270 Medtr3g115930 Medtr0100s0070 Medtr2g026710 Medtr3g105840 Medtr3g456060 Medtr5g068870 Medtr7g039400 Medtr7g063690 Medtr4g129250 Medtr8g088450 Medtr1g031105 Medtr1g040325 Medtr6g078520 Medtr0030s0280 Medtr3g448790 Medtr2g086200 Medtr4g099160 Medtr3g083760 Medtr6g466020
Medtr4g036785 Medtr4g125690 Medtr3g030510 Medtr4g060440 Medtr4g097730 Medtr1g058370 Medtr8g102660 Medtr8g038240 Medtr6g007520 Medtr3g094280 Medtr5g094310 Medtr8g089030 Medtr2g090645 Medtr7g109720 Medtr5g069720 Medtr1g090817 Medtr2g070580 Medtr4g037420 Medtr4g063285 Medtr1g054485 Medtr6g065450 Medtr6g083750 Medtr2g027180 Medtr2g047120 Medtr2g026575
Medtr7g083520 Medtr1g089110 Medtr4g094495 Medtr8g098335 Medtr6g011480 Medtr1g070440 Medtr8g090055 Medtr4g107760 Medtr4g125710 Medtr1g100355 Medtr2g040720 Medtr2g040440 Medtr8g091860 Medtr2g033740 Medtr3g437460 Medtr5g009080 Medtr5g042230 Medtr8g058350 Medtr6g075170 Medtr0054s0110 Medtr4g105460 Medtr8g075260 Medtr4g121590 Medtr4g033395 Medtr4g123460
Medtr0445s0040 Medtr8g076950 Medtr1g060090 Medtr4g080083 Medtr2g013960 Medtr5g070010 Medtr7g057780 Medtr0045s0070 Medtr3g009050 Medtr1g028070 Medtr1g044605 Medtr1g106815 Medtr4g104410 Medtr8g028220 Medtr3g014335 Medtr4g050330 Medtr8g028025 Medtr6g037050 Medtr2g062330 Medtr1g084670 Medtr8g057120 Medtr3g088820 Medtr6g076210 Medtr5g034970 Medtr3g463770
Medtr8g079810 Medtr4g057345 Medtr0912s0020 Medtr3g034060 Medtr5g006540 Medtr6g083100 Medtr2g438330 Medtr8g018743 Medtr2g037830 Medtr1g009420 Medtr6g055157 Medtr2g010320 Medtr7g112070 Medtr3g058620 Medtr2g009800 Medtr5g043705 Medtr0008s0120 Medtr7g105550 Medtr7g037770 Medtr2g103313 Medtr0373s0010 Medtr8g038745 Medtr5g011820 Medtr4g090620 Medtr3g106750
Medtr8g076320 Medtr4g077190 Medtr3g031800 Medtr4g034090 Medtr7g107060 Medtr8g067260 Medtr6g004140 Medtr4g094532 Medtr3g081480 Medtr5g092350 Medtr3g068070 Medtr1g038650 Medtr4g120200 Medtr2g025330 Medtr7g101395 Medtr6g023470 Medtr2g084485 Medtr6g054870 Medtr7g094390 Medtr1g081270 Medtr6g016740 Medtr4g031985 Medtr8g022250 Medtr2g064140 Medtr4g127810
Medtr3g108820 Medtr0766s0010 Medtr1g064190 Medtr4g097280 Medtr1g115195 Medtr7g094750 Medtr1g029550 Medtr5g031580 Medtr6g453350 Medtr3g099280 Medtr6g007650 Medtr5g065130 Medtr7g406770 Medtr1g099880 Medtr8g104030 Medtr2g025230 Medtr6g087750 Medtr4g087955 Medtr2g080020 Medtr3g050903 Medtr7g027075 Medtr8g009850 Medtr8g089342 Medtr8g073710 Medtr4g078780
Medtr4g115090 Medtr3g053020 Medtr2g061460 Medtr4g110130 Medtr8g070590 Medtr1g109170 Medtr4g014550 Medtr1g069330 Medtr2g025977 Medtr8g446840 Medtr7g025650 Medtr2g033630 Medtr1g115935 Medtr1g105920 Medtr3g062000 Medtr6g036920 Medtr6g078860 Medtr5g032810 Medtr3g067785 Medtr4g086150 Medtr2g017960 Medtr4g011370 Medtr6g016375 Medtr2g034560 Medtr8g027980
Medtr3g055020 Medtr4g119250 Medtr7g078120 Medtr1g058140 Medtr1g013840 Medtr8g018340 Medtr4g102650 Medtr4g102190 Medtr8g063050 Medtr5g084410 Medtr8g009780 Medtr1g040210 Medtr0112s0060 Medtr7g017425 Medtr4g064813 Medtr6g043890 Medtr2g461870 Medtr4g072590 Medtr3g448380 Medtr5g024670 Medtr1g070840 Medtr4g094900 Medtr2g035890 Medtr3g055230 Medtr4g094718
Medtr5g077300 Medtr4g072340 Medtr2g066830 Medtr8g055860 Medtr1g068950 Medtr8g098470 Medtr5g040810 Medtr1g021740 Medtr4g011450 Medtr8g079570 Medtr1g026860 Medtr6g069230 Medtr1g095560 Medtr8g011080 Medtr4g075095 Medtr4g435328 Medtr4g081310 Medtr4g075080 Medtr3g101450 Medtr3g114460 Medtr4g051510 Medtr8g063500 Medtr3g100110 Medtr2g090285 Medtr5g023790
Medtr2g094130 Medtr8g027950 Medtr1g057730 Medtr1g079880 Medtr5g084540 Medtr8g056180 Medtr6g015860 Medtr5g058090 Medtr8g465140 Medtr5g087730 Medtr3g108150 Medtr5g083690 Medtr4g094500 Medtr3g107820 Medtr2g039800 Medtr3g467680 Medtr3g011270 Medtr1g051620 Medtr4g035630 Medtr3g084510 Medtr4g088005 Medtr3g030350 Medtr8g469010 Medtr2g105110 Medtr7g099680
Medtr6g072450 Medtr2g076200 Medtr0059s0100 Medtr1g046740 Medtr3g091760 Medtr1g100787 Medtr7g114670 Medtr1g034430 Medtr4g123880 Medtr5g075190 Medtr6g042060 Medtr2g070160 Medtr5g097370 Medtr1g039270 Medtr4g065940 Medtr4g010590 Medtr5g084823 Medtr1g097530 Medtr2g059130 Medtr3g073200 Medtr4g122780 Medtr1g056860 Medtr2g045445 Medtr2g026280 Medtr3g014180
Medtr8g442530 Medtr0271s0060 Medtr3g075040 Medtr4g054990 Medtr4g026380 Medtr3g452140 Medtr5g044090 Medtr8g064470 Medtr5g013750 Medtr1308s0010 Medtr4g092990 Medtr8g073020 Medtr3g008960 Medtr1g052125 Medtr3g082485 Medtr5g085500 Medtr6g072020 Medtr4g086760 Medtr3g463910 Medtr3g023760 Medtr1g074090 Medtr1g055070 Medtr1934s0020 Medtr3g056500 Medtr4g094690
Medtr3g084210 Medtr7g016900 Medtr6g021580 Medtr7g084805 Medtr3g097260 Medtr2g058470 Medtr8g042940 Medtr0837s0020 Medtr3g100270 Medtr1g044550 Medtr6g091910 Medtr5g009110 Medtr1g079470 Medtr8g039260 Medtr7g022290 Medtr2g027870 Medtr4g064740 Medtr5g028290 Medtr5g017700 Medtr2g096850 Medtr7g081570 Medtr0015s0170 Medtr0055s0010 Medtr0709s0020 Medtr1g063210
Medtr4g033155 Medtr7g066900 Medtr8g011575 Medtr4g099510 Medtr7g050560 Medtr2g084410 Medtr4g091320 Medtr4g021705 Medtr7g033305 Medtr1g033430 Medtr7g069080 Medtr6g084200 Medtr8g069390 Medtr2g426090 Medtr2g029000 Medtr5g081920 Medtr4g024720 Medtr6g087100 Medtr1g106045 Medtr4g083100 Medtr6g079270 Medtr1g059880 Medtr3g082810 Medtr1286s0010 Medtr5g074255
Medtr2g047960 Medtr1g056370 Medtr1g076910 Medtr8g009500 Medtr5g090880 Medtr1g116310 Medtr6g044010 Medtr1g033230 Medtr7g027185 Medtr4g036480 Medtr8g102300 Medtr7g066760 Medtr0052s0190 Medtr4g076760 Medtr3g041640 Medtr7g101340 Medtr6g044850 Medtr5g020000 Medtr0019s0080 Medtr2g089745 Medtr7g070530 Medtr4g083020 Medtr3g080020 Medtr8g028550 Medtr3g436180
Medtr7g017270 Medtr0041s0130 Medtr6g018590 Medtr4g120150 Medtr5g070630 Medtr7g069750 Medtr8g088700 Medtr1g076100 Medtr3g062730 Medtr7g024140 Medtr4g017300 Medtr5g022720 Medtr5g459430 Medtr3g117990 Medtr1229s0010 Medtr5g025160 Medtr1g069240 Medtr4g009470 Medtr3g099490 Medtr8g086020 Medtr4g036525 Medtr6g052215 Medtr7g082140 Medtr4g082470 Medtr8g028060
Medtr2g010000 Medtr4g074640 Medtr8g009495 Medtr4g079180 Medtr5g056640 Medtr1g116160 Medtr3g008250 Medtr8g045705 Medtr8g096540 Medtr0003s0660 Medtr8g104770 Medtr5g045700 Medtr7g045270 Medtr1g022050 Medtr0292s0040 Medtr7g067440 Medtr4g116273 Medtr8g041610 Medtr1g105905 Medtr7g068890 Medtr4g050270 Medtr5g013515 Medtr5g015300 Medtr4g045840 Medtr8g008790
Medtr2g035190 Medtr0176s0050 Medtr1g093720 Medtr0276s0020 Medtr2g021150 Medtr8g033340 Medtr7g065220 Medtr8g046240 Medtr2g047110 Medtr3g092420 Medtr6g038420 Medtr5g006660 Medtr2g010300 Medtr0378s0020 Medtr5g013783 Medtr7g047620 Medtr3g435140 Medtr7g010790 Medtr7g098550 Medtr8g463980 Medtr4g059730 Medtr1g021200 Medtr3g082840 Medtr4g065590 Medtr8g036020
Medtr4g073060 Medtr3g015270 Medtr2g026240 Medtr7g071873 Medtr7g063370 Medtr1g097320 Medtr7g111700 Medtr4g074645 Medtr3g028730 Medtr4g017150 Medtr2g096030 Medtr3g448370 Medtr3g014030 Medtr1g023330 Medtr8g445940 Medtr4g037670 Medtr1065s0010 Medtr5g008260 Medtr1g054305 Medtr7g037830 Medtr5g023130 Medtr5g077590 Medtr5g038110 Medtr4g081725 Medtr5g010730
Medtr3g029820 Medtr3g113050 Medtr3g026960 Medtr3g011420 Medtr3g088870 Medtr6g066380 Medtr6g061130 Medtr4g077270 Medtr3g111105 Medtr4g031670 Medtr3g067433 Medtr6g007697 Medtr1g053260 Medtr1g078090 Medtr3g022060 Medtr3g064490 Medtr5g047870 Medtr3g077090 Medtr3g069030 Medtr7g074290 Medtr2g089530 Medtr2g011285 Medtr8g045560 Medtr1g021180 Medtr3g058460
Medtr1g088640 Medtr7g017890 Medtr5g066280 Medtr2g094420 Medtr2g065550 Medtr2g006210 Medtr3g102670 Medtr5g027020 Medtr8g073880 Medtr5g009660 Medtr6g465530 Medtr4g124980 Medtr2g043860 Medtr8g446440 Medtr5g078710 Medtr4g052390 Medtr4g005730 Medtr3g034200 Medtr8g092110 Medtr7g451470 Medtr3g108830 Medtr3g088230 Medtr2g066205 Medtr4g018900 Medtr4g109770
Medtr3g055155 Medtr1g026970 Medtr8g079320 Medtr4g052540 Medtr5g094760 Medtr1g041005 Medtr1g008195 Medtr7g083790 Medtr6g083980 Medtr7g032910 Medtr2g007500 Medtr7g064810 Medtr8g078400 Medtr5g004910 Medtr4g074320 Medtr3g047220 Medtr4g021850 Medtr2g099110 Medtr0180s0050 Medtr1g022060 Medtr4g107200 Medtr1g051585 Medtr3g089880 Medtr4g082810 Medtr2g083410
Medtr4g045783 Medtr5g078985 Medtr7g104905 Medtr5g073370 Medtr1g096820 Medtr5g089190 Medtr8g105880 Medtr0595s0030 Medtr4g036695 Medtr2g006740 Medtr0095s0150 Medtr8g015960 Medtr1g029540 Medtr8g045300 Medtr7g051650 Medtr8g470980 Medtr3g088515 Medtr6g081810 Medtr5g010000 Medtr5g040570 Medtr6g066040 Medtr5g007640 Medtr1g041550 Medtr3g008120 Medtr0019s0150
Medtr6g009610 Medtr2g094530 Medtr8g037220 Medtr6g071100 Medtr8g085480 Medtr2g015430 Medtr6g055750 Medtr4g069290 Medtr2g087190 Medtr7g027990 Medtr8g013680 Medtr4g108770 Medtr4g113220 Medtr3g080080 Medtr1g048660 Medtr1g100230 Medtr7g098020 Medtr4g077610 Medtr4g093750 Medtr5g096855 Medtr4g125720 Medtr5g042650 Medtr7g092680 Medtr6g015685 Medtr6g044300
Medtr3g067695 Medtr4g107280 Medtr1g085350 Medtr4g055290 Medtr6g048300 Medtr1g082270 Medtr3g112220 Medtr3g111620 Medtr4g036270 Medtr5g093890 Medtr3g020800 Medtr7g080060 Medtr8g009550 Medtr0001s0570 Medtr0060s0100 Medtr7g017607 Medtr5g041340 Medtr8g465860 Medtr2g093310 Medtr3g035570 Medtr0036s0280 Medtr7g451740 Medtr3g086220 Medtr2g077990 Medtr1g068945
Medtr1g075600 Medtr0233s0060 Medtr3g099460 Medtr8g105900 Medtr4g077460 Medtr8g042355 Medtr4g108670 Medtr6g042340 Medtr4g035900 Medtr8g104590 Medtr5g032530 Medtr7g018490 Medtr2g102560 Medtr7g112150 Medtr8g080380 Medtr6g091830 Medtr1g054050 Medtr6g052020 Medtr7g072030 Medtr1g055135 Medtr0559s0010 Medtr5g024040 Medtr5g007610 Medtr6g017270 Medtr5g034840
